Propanoate metabolism in Citrobacter portucalensis P10159
Subsystem of AGORA2 Citrobacter portucalensis P10159, a genome-scale metabolic model of Citrobacter portucalensis P10159, version 2.01. It holds 12 reactions and 23 genes.

1. S Propane 1 2 diol dehydratase (12PPDSDH), EC 4.2.1.28
   (S)-propane-1,2-diol → H2O + Propanal  (cytosol)
   Genes: (Citrobacter_portucalensis_P10159__.RAST.CDS.4678 or Citrobacter_portucalensis_P10159__.RAST.CDS.3415) or (Citrobacter_portucalensis_P10159__.RAST.CDS.3417 or Citrobacter_portucalensis_P10159__.RAST.CDS.4676) or (Citrobacter_portucalensis_P10159__.RAST.CDS.4677 or Citrobacter_portucalensis_P10159__.RAST.CDS.3416)
   MetaNetX MNXR7633

2. Acetoacetyl Coenzyme A:Acetate Coa-Transferase (AACOAT), EC 6.2.1.16
   Acetoacetate + ATP + CoA → Acetoacetyl-CoA + AMP + Diphosphate  (cytosol)
   Genes: unknown gene and Citrobacter_portucalensis_P10159__.RAST.CDS.27
   Rhea 16120; KEGG R01357; MetaNetX MNXR95136

3. Methylmalonyl-CoA mutase (MMM2r), EC 5.4.99.2
   Succinyl-CoA ⇌ (R)-methylmalonyl-CoA(5-)  (cytosol)
   Genes: Citrobacter_portucalensis_P10159__.RAST.CDS.3681
   MetaNetX MNXR3604

4. 2-Oxobutanoate formate lyase (OBTFL), EC 2.3.1.54
   2-Oxobutanoate + CoA → Formate + Propanoyl-CoA  (cytosol)
   Genes: (Citrobacter_portucalensis_P10159__.RAST.CDS.1206 or Citrobacter_portucalensis_P10159__.RAST.CDS.3016 or Citrobacter_portucalensis_P10159__.RAST.CDS.4071 or Citrobacter_portucalensis_P10159__.RAST.CDS.1143 or Citrobacter_portucalensis_P10159__.RAST.CDS.3364) or Citrobacter_portucalensis_P10159__.RAST.CDS.3364
   MetaNetX MNXR3938

5. 2-Methylcitrate Synthase (MCITS), EC 2.3.3.5
   H2O + Oxaloacetate + Propanoyl-CoA → 2-methylcitrate(3-) + CoA + H+  (cytosol)
   Genes: Citrobacter_portucalensis_P10159__.RAST.CDS.1777
   Rhea 23783; KEGG R00931; MetaNetX MNXR101417

6. 2-methylcitrate dehydratase (MCITD), EC 4.2.1.79
   2-methylcitrate(3-) → (Z)-but-2-ene-1,2,3-tricarboxylate + H2O  (cytosol)
   Genes: Citrobacter_portucalensis_P10159__.RAST.CDS.1776
   MetaNetX MNXR33677

7. 2-Methylisocitrate Dehydratase (MICITDr), EC 4.2.1.99
   (Z)-but-2-ene-1,2,3-tricarboxylate + H2O ⇌ (2S,3R)-3-hydroxybutane-1,2,3-tricarboxylate  (cytosol)
   Genes: Citrobacter_portucalensis_P10159__.RAST.CDS.202
   MetaNetX MNXR3548

8. methylisocitrate lyase (MCITL2), EC 4.1.3.30
   (2S,3R)-3-hydroxybutane-1,2,3-tricarboxylate ⇌ Pyruvate + Succinate  (cytosol)
   Genes: Citrobacter_portucalensis_P10159__.RAST.CDS.1778
   MetaNetX MNXR3442

9. Phosphate acetyltransferase (PTA2), EC 2.3.1.8
   phosphate + Propanoyl-CoA → CoA + Propanoyl phosphate  (cytosol)
   Genes: Citrobacter_portucalensis_P10159__.RAST.CDS.4369
   MetaNetX MNXR4501

10. Propionate kinase (PPAKr), EC 2.7.2.1
   ADP + Propanoyl phosphate ⇌ ATP + Propionate  (cytosol)
   Genes: (Citrobacter_portucalensis_P10159__.RAST.CDS.3363 or Citrobacter_portucalensis_P10159__.RAST.CDS.4370) or Citrobacter_portucalensis_P10159__.RAST.CDS.3363 or Citrobacter_portucalensis_P10159__.RAST.CDS.4661
   MetaNetX MNXR4375

11. Acetate Coenzyme A Ligase (ADP-Forming) (ACCOAL), EC 6.2.1.13
   ATP + CoA + Propionate → ADP + phosphate + Propanoyl-CoA  (cytosol)
   Genes: Citrobacter_portucalensis_P10159__.RAST.CDS.1775 and Citrobacter_portucalensis_P10159__.RAST.CDS.3147
   MetaNetX MNXR95221

12. Acetyl Coenzyme A Synthase (Propionate) (ACS2), EC 6.2.1.17
   ATP + CoA + Propionate → AMP + Propanoyl-CoA + Diphosphate  (cytosol)
   Genes: Citrobacter_portucalensis_P10159__.RAST.CDS.1775
   MetaNetX MNXR95222

Genes: Citrobacter_portucalensis_P10159__.RAST.CDS.4678, Citrobacter_portucalensis_P10159__.RAST.CDS.3415, Citrobacter_portucalensis_P10159__.RAST.CDS.3417, Citrobacter_portucalensis_P10159__.RAST.CDS.4676, Citrobacter_portucalensis_P10159__.RAST.CDS.4677, Citrobacter_portucalensis_P10159__.RAST.CDS.3416, Citrobacter_portucalensis_P10159__.RAST.CDS.27, Citrobacter_portucalensis_P10159__.RAST.CDS.1775, Citrobacter_portucalensis_P10159__.RAST.CDS.3147, Citrobacter_portucalensis_P10159__.RAST.CDS.1776, Citrobacter_portucalensis_P10159__.RAST.CDS.1778, Citrobacter_portucalensis_P10159__.RAST.CDS.1777, Citrobacter_portucalensis_P10159__.RAST.CDS.202, Citrobacter_portucalensis_P10159__.RAST.CDS.3681, Citrobacter_portucalensis_P10159__.RAST.CDS.1206, Citrobacter_portucalensis_P10159__.RAST.CDS.3016, Citrobacter_portucalensis_P10159__.RAST.CDS.4071, Citrobacter_portucalensis_P10159__.RAST.CDS.1143, Citrobacter_portucalensis_P10159__.RAST.CDS.3364, Citrobacter_portucalensis_P10159__.RAST.CDS.3363, Citrobacter_portucalensis_P10159__.RAST.CDS.4370, Citrobacter_portucalensis_P10159__.RAST.CDS.4661, Citrobacter_portucalensis_P10159__.RAST.CDS.4369